EMBL GEMs Bartonella apis BBC0122: Nucleotides and nucleic acids
Organism: Bartonella apis BBC0122
4 reactions and 6 genes.
The model file names no subsystems; reactions are grouped by the subsystem or pathway that their identifiers have in BiGG, VMH, KEGG or MetaCyc, so a group may be only a fragment of its pathway.

- ATP + Deoxycytidine → ADP + DCMP + H+ in the cytosol. Deoxycytidine kinase (EC 2.7.1.145, 2.7.1.213, 2.7.1.74), no gene assigned.
- ATP + N2-Formyl-N1-(5-phospho-D-ribosyl)glycinamide + L-Glutamine + H2O → ADP + 2-(Formamido)-N1-(5-phospho-D-ribosyl)acetamidine + L-Glutamate + 2 H+ + Phosphate in the cytosol. Phosphoribosylformylglycinamidine synthase (EC 6.3.5.3), encoded by WP_077992313.1 and WP_077992315.1 and WP_077992319.1.
- ATP + 2-(Formamido)-N1-(5-phospho-D-ribosyl)acetamidine → ADP + 5-amino-1-(5-phospho-D-ribosyl)imidazole + H+ + Phosphate in the cytosol. Phosphoribosylaminoimidazole synthetase (EC 6.3.3.1), encoded by WP_077992287.1.
- 2 H2O + O2 + Urate → Allantoin + CO2 + Hydrogen peroxide in the cytosol. Uricase (EC 1.7.3.3), encoded by WP_077993111.1 or WP_077993113.1.

Genes: WP_077992287.1, WP_077992313.1, WP_077992315.1, WP_077992319.1, WP_077993111.1, WP_077993113.1